A KEGG organism pathway
Organism: Parus major (Great Tit) (Eukaryotes > Animals > Birds > Passeriformes)
Derived from the reference map by orthology, which does not show that the pathway is active here.

## Reaction sequence 1
1) Acyl-CoA + Acetyl-CoA => 3-Oxoacyl-CoA. Acyl-CoA + Acetyl-CoA <=> CoA + 3-Oxoacyl-CoA (R00391, EC 2.3.1.16). Catalysed by acetyl-CoA acyltransferase 2: ACAA2 (107198381); acetyl-CoA acyltransferase: HADHB (107198788).
2) 3-Oxoacyl-CoA <=> (3S)-3-Hydroxyacyl-CoA. (3S)-3-Hydroxyacyl-CoA + NAD+ <=> 3-Oxoacyl-CoA + NADH + H+ (R01778, EC 1.1.1.211, 1.1.1.35). Catalysed by 3-hydroxyacyl-CoA dehydrogenase: HADH (107203268); enoyl-CoA hydratase / long-chain 3-hydroxyacyl-CoA dehydrogenase: HADHA (107198787).
3) (3S)-3-Hydroxyacyl-CoA <=> trans-2,3-Dehydroacyl-CoA. (3S)-3-Hydroxyacyl-CoA <=> trans-2,3-Dehydroacyl-CoA + H2O (R02685, EC 4.2.1.17). Catalysed by enoyl-CoA hydratase: ECHS1 (107206554); enoyl-CoA hydratase / long-chain 3-hydroxyacyl-CoA dehydrogenase: HADHA.
4) trans-2,3-Dehydroacyl-CoA => Acyl-CoA. Acyl-CoA + NADP+ <=> trans-2,3-Dehydroacyl-CoA + NADPH + H+ (R07162, EC 1.3.1.38). Catalysed by mitochondrial enoyl-[acyl-carrier protein] reductase / trans-2-enoyl-CoA reductase: MECR (107214176).
5) From the substrate of step 1: Butanoyl-CoA + Acetyl-CoA => 3-Oxohexanoyl-CoA. Acetyl-CoA + Butanoyl-CoA <=> CoA + 3-Oxohexanoyl-CoA (R01177, EC 2.3.1.16). Catalysed by acetyl-CoA acyltransferase 2: ACAA2; acetyl-CoA acyltransferase: HADHB.
6) 3-Oxohexanoyl-CoA <=> (S)-Hydroxyhexanoyl-CoA. (S)-Hydroxyhexanoyl-CoA + NAD+ <=> 3-Oxohexanoyl-CoA + NADH + H+ (R04748, EC 1.1.1.211, 1.1.1.35). Catalysed by 3-hydroxyacyl-CoA dehydrogenase: HADH; enoyl-CoA hydratase / long-chain 3-hydroxyacyl-CoA dehydrogenase: HADHA.
7) (S)-Hydroxyhexanoyl-CoA <=> trans-Hex-2-enoyl-CoA. (S)-Hydroxyhexanoyl-CoA <=> trans-Hex-2-enoyl-CoA + H2O (R04749, EC 4.2.1.17). Catalysed by enoyl-CoA hydratase: ECHS1; enoyl-CoA hydratase / long-chain 3-hydroxyacyl-CoA dehydrogenase: HADHA.
8) trans-Hex-2-enoyl-CoA => Hexanoyl-CoA. trans-Hex-2-enoyl-CoA + NADPH + H+ <=> Hexanoyl-CoA + NADP+ (R06985, EC 1.3.1.38). Catalysed by mitochondrial enoyl-[acyl-carrier protein] reductase / trans-2-enoyl-CoA reductase: MECR.
9) Hexanoyl-CoA + Acetyl-CoA => 3-Oxooctanoyl-CoA. Hexanoyl-CoA + Acetyl-CoA <=> CoA + 3-Oxooctanoyl-CoA (R04747, EC 2.3.1.16). Catalysed by acetyl-CoA acyltransferase 2: ACAA2; acetyl-CoA acyltransferase: HADHB.
10) 3-Oxooctanoyl-CoA <=> (S)-3-Hydroxyoctanoyl-CoA. (S)-3-Hydroxyoctanoyl-CoA + NAD+ <=> 3-Oxooctanoyl-CoA + NADH + H+ (R04745, EC 1.1.1.211, 1.1.1.35). Catalysed by 3-hydroxyacyl-CoA dehydrogenase: HADH; enoyl-CoA hydratase / long-chain 3-hydroxyacyl-CoA dehydrogenase: HADHA.
11) (S)-3-Hydroxyoctanoyl-CoA <=> trans-Oct-2-enoyl-CoA. (S)-3-Hydroxyoctanoyl-CoA <=> trans-Oct-2-enoyl-CoA + H2O (R04746, EC 4.2.1.17). Catalysed by enoyl-CoA hydratase: ECHS1; enoyl-CoA hydratase / long-chain 3-hydroxyacyl-CoA dehydrogenase: HADHA.
12) trans-Oct-2-enoyl-CoA => Octanoyl-CoA. Octanoyl-CoA + NADP+ <=> trans-Oct-2-enoyl-CoA + NADPH + H+ (R03776, EC 1.3.1.38). Catalysed by mitochondrial enoyl-[acyl-carrier protein] reductase / trans-2-enoyl-CoA reductase: MECR.
13) Octanoyl-CoA + Acetyl-CoA => 3-Oxodecanoyl-CoA. Octanoyl-CoA + Acetyl-CoA <=> CoA + 3-Oxodecanoyl-CoA (R03778, EC 2.3.1.16). Catalysed by acetyl-CoA acyltransferase 2: ACAA2; acetyl-CoA acyltransferase: HADHB.
14) 3-Oxodecanoyl-CoA <=> (S)-Hydroxydecanoyl-CoA. (S)-Hydroxydecanoyl-CoA + NAD+ <=> 3-Oxodecanoyl-CoA + NADH + H+ (R04743, EC 1.1.1.211, 1.1.1.35). Catalysed by 3-hydroxyacyl-CoA dehydrogenase: HADH; enoyl-CoA hydratase / long-chain 3-hydroxyacyl-CoA dehydrogenase: HADHA.
15) (S)-Hydroxydecanoyl-CoA <=> trans-Dec-2-enoyl-CoA. (S)-Hydroxydecanoyl-CoA <=> trans-Dec-2-enoyl-CoA + H2O (R04744, EC 4.2.1.17). Catalysed by enoyl-CoA hydratase: ECHS1; enoyl-CoA hydratase / long-chain 3-hydroxyacyl-CoA dehydrogenase: HADHA.
16) trans-Dec-2-enoyl-CoA => Decanoyl-CoA. Decanoyl-CoA + NADP+ <=> trans-Dec-2-enoyl-CoA + NADPH + H+ (R04753, EC 1.3.1.38). Catalysed by mitochondrial enoyl-[acyl-carrier protein] reductase / trans-2-enoyl-CoA reductase: MECR.
17) Decanoyl-CoA + Acetyl-CoA => 3-Oxododecanoyl-CoA. Decanoyl-CoA + Acetyl-CoA <=> CoA + 3-Oxododecanoyl-CoA (R04742, EC 2.3.1.16). Catalysed by acetyl-CoA acyltransferase 2: ACAA2; acetyl-CoA acyltransferase: HADHB.
18) 3-Oxododecanoyl-CoA <=> (S)-3-Hydroxydodecanoyl-CoA. (S)-3-Hydroxydodecanoyl-CoA + NAD+ <=> 3-Oxododecanoyl-CoA + NADH + H+ (R04741, EC 1.1.1.211, 1.1.1.35). Catalysed by 3-hydroxyacyl-CoA dehydrogenase: HADH; enoyl-CoA hydratase / long-chain 3-hydroxyacyl-CoA dehydrogenase: HADHA.
19) (S)-3-Hydroxydodecanoyl-CoA <=> 2-trans-Dodecenoyl-CoA. (S)-3-Hydroxydodecanoyl-CoA <=> 2-trans-Dodecenoyl-CoA + H2O (R04170, EC 4.2.1.17). Catalysed by enoyl-CoA hydratase: ECHS1; enoyl-CoA hydratase / long-chain 3-hydroxyacyl-CoA dehydrogenase: HADHA.
20) 2-trans-Dodecenoyl-CoA => Lauroyl-CoA. Lauroyl-CoA + NADP+ <=> 2-trans-Dodecenoyl-CoA + NADPH + H+ (R03856, EC 1.3.1.38). Catalysed by mitochondrial enoyl-[acyl-carrier protein] reductase / trans-2-enoyl-CoA reductase: MECR.
21) Lauroyl-CoA + Acetyl-CoA => 3-Oxotetradecanoyl-CoA. Lauroyl-CoA + Acetyl-CoA <=> CoA + 3-Oxotetradecanoyl-CoA (R03858, EC 2.3.1.16). Catalysed by acetyl-CoA acyltransferase 2: ACAA2; acetyl-CoA acyltransferase: HADHB.
22) 3-Oxotetradecanoyl-CoA <=> (S)-3-Hydroxytetradecanoyl-CoA. (S)-3-Hydroxytetradecanoyl-CoA + NAD+ <=> 3-Oxotetradecanoyl-CoA + NADH (R04739, EC 1.1.1.211, 1.1.1.35). Catalysed by 3-hydroxyacyl-CoA dehydrogenase: HADH; enoyl-CoA hydratase / long-chain 3-hydroxyacyl-CoA dehydrogenase: HADHA.
23) (S)-3-Hydroxytetradecanoyl-CoA <=> trans-Tetradec-2-enoyl-CoA. (S)-3-Hydroxytetradecanoyl-CoA <=> trans-Tetradec-2-enoyl-CoA + H2O (R04740, EC 4.2.1.17). Catalysed by enoyl-CoA hydratase: ECHS1; enoyl-CoA hydratase / long-chain 3-hydroxyacyl-CoA dehydrogenase: HADHA.
24) trans-Tetradec-2-enoyl-CoA => Tetradecanoyl-CoA. Tetradecanoyl-CoA + NADP+ <=> trans-Tetradec-2-enoyl-CoA + NADPH + H+ (R03989, EC 1.3.1.38). Catalysed by mitochondrial enoyl-[acyl-carrier protein] reductase / trans-2-enoyl-CoA reductase: MECR.
25) Tetradecanoyl-CoA + Acetyl-CoA => 3-Oxopalmitoyl-CoA. Tetradecanoyl-CoA + Acetyl-CoA <=> CoA + 3-Oxopalmitoyl-CoA (R03991, EC 2.3.1.16). Catalysed by acetyl-CoA acyltransferase 2: ACAA2; acetyl-CoA acyltransferase: HADHB.
26) 3-Oxopalmitoyl-CoA <=> (S)-3-Hydroxyhexadecanoyl-CoA. (S)-3-Hydroxyhexadecanoyl-CoA + NAD+ <=> 3-Oxopalmitoyl-CoA + NADH + H+ (R04737, EC 1.1.1.211, 1.1.1.35). Catalysed by 3-hydroxyacyl-CoA dehydrogenase: HADH; enoyl-CoA hydratase / long-chain 3-hydroxyacyl-CoA dehydrogenase: HADHA.
27) (S)-3-Hydroxyhexadecanoyl-CoA <=> trans-Hexadec-2-enoyl-CoA. (S)-3-Hydroxyhexadecanoyl-CoA <=> trans-Hexadec-2-enoyl-CoA + H2O (R04738, EC 4.2.1.17). Catalysed by enoyl-CoA hydratase: ECHS1; enoyl-CoA hydratase / long-chain 3-hydroxyacyl-CoA dehydrogenase: HADHA.
28) trans-Hexadec-2-enoyl-CoA => Palmitoyl-CoA. Palmitoyl-CoA + NADP+ <=> trans-Hexadec-2-enoyl-CoA + NADPH + H+ (R01278, EC 1.3.1.38). Catalysed by mitochondrial enoyl-[acyl-carrier protein] reductase / trans-2-enoyl-CoA reductase: MECR.

## Further reactions
Palmitoyl-CoA => Hexadecanoic acid. Palmitoyl-CoA + H2O <=> CoA + Hexadecanoic acid (R01274, EC 3.1.2.2, 3.1.2.22). Catalysed by acyl-coenzyme A thioesterase 1/2/4: 107205360, 107205487, 107205488, 107205986; palmitoyl-protein thioesterase: PPT1 (107214159); acyl-coenzyme A thioesterase 7: ACOT7 (107213584).
Malonyl-CoA + Very-long-chain acyl-CoA => Very-long-chain 3-oxoacyl-CoA. Very-long-chain acyl-CoA + Malonyl-CoA <=> Very-long-chain 3-oxoacyl-CoA + CO2 + CoA (R10825, EC 2.3.1.199). Catalysed by elongation of very long chain fatty acids protein 6: ELOVL6 (107203438), ELOVL3 (107206636); elongation of very long chain fatty acids protein 2: ELOVL2 (107214099); elongation of very long chain fatty acids protein 5: ELOVL5 (107201946); elongation of very long chain fatty acids protein 1: ELOVL1 (107208217); elongation of very long chain fatty acids protein 4: ELOVL4 (107202280), 107205111; elongation of very long chain fatty acids protein 7: ELOVL7 (107198273).
Very-long-chain 3-oxoacyl-CoA => Very-long-chain (3R)-3-hydroxyacyl-CoA. Very-long-chain (3R)-3-hydroxyacyl-CoA + NADP+ <=> Very-long-chain 3-oxoacyl-CoA + NADPH + H+ (R10826, EC 1.1.1.330). Catalysed by 17beta-estradiol 17-dehydrogenase / very-long-chain 3-oxoacyl-CoA reductase: HSD17B12 (107206004).
Very-long-chain (3R)-3-hydroxyacyl-CoA => Very-long-chain trans-2,3-dehydroacyl-CoA. Very-long-chain (3R)-3-hydroxyacyl-CoA <=> Very-long-chain trans-2,3-dehydroacyl-CoA + H2O (R10827, EC 4.2.1.134). Catalysed by very-long-chain (3R)-3-hydroxyacyl-CoA dehydratase: HACD1 (107200738), HACD2 (107207646), HACD3 (107209216), HACD4 (107216251).
Very-long-chain trans-2,3-dehydroacyl-CoA => Long-chain acyl-CoA. Very-long-chain acyl-CoA + NADP+ <=> Very-long-chain trans-2,3-dehydroacyl-CoA + NADPH + H+ (R10828, EC 1.3.1.93). Catalysed by very-long-chain enoyl-CoA reductase: 107198831, 107208393.
Long-chain acyl-CoA => Long-chain fatty acid. Long-chain acyl-CoA + H2O <=> Long-chain fatty acid + CoA (R09450, EC 3.1.2.2). Catalysed by acyl-coenzyme A thioesterase 1/2/4: 107205360, 107205487, 107205488, 107205986; acyl-coenzyme A thioesterase 7: ACOT7; acyl-coenzyme A thioesterase MBLAC2: MBLAC2 (107198282).

## Compounds on the reference map, across all species
Acetyl-CoA; Acyl-CoA; Malonyl-CoA; Butanoyl-CoA; Palmitoyl-CoA; Fatty acid; Hexadecanoic acid; 3-Oxoacyl-CoA; 2,3-Dehydroacyl-CoA; Long-chain fatty acid; (3S)-3-Hydroxyacyl-CoA; trans-2,3-Dehydroacyl-CoA; Lauroyl-CoA; Octanoyl-CoA; Tetradecanoyl-CoA; Long-chain acyl-CoA; 2-trans-Dodecenoyl-CoA; (S)-3-Hydroxyhexadecanoyl-CoA; 3-Oxopalmitoyl-CoA; (S)-3-Hydroxytetradecanoyl-CoA; 3-Oxotetradecanoyl-CoA; (S)-3-Hydroxydodecanoyl-CoA; 3-Oxododecanoyl-CoA; (S)-Hydroxydecanoyl-CoA; 3-Oxodecanoyl-CoA; (S)-3-Hydroxyoctanoyl-CoA; 3-Oxooctanoyl-CoA; (S)-Hydroxyhexanoyl-CoA; 3-Oxohexanoyl-CoA; Hexanoyl-CoA; trans-Hex-2-enoyl-CoA; trans-Hexadec-2-enoyl-CoA; trans-Tetradec-2-enoyl-CoA; Decanoyl-CoA; trans-Dec-2-enoyl-CoA; trans-Oct-2-enoyl-CoA; Very-long-chain acyl-CoA; Very-long-chain 3-oxoacyl-CoA; Very-long-chain (3R)-3-hydroxyacyl-CoA; Very-long-chain trans-2,3-dehydroacyl-CoA

The pathway described above: Fatty acid elongation - Parus major (Great Tit)
KEGG pathway pmaj00062
Class: Metabolism > Lipid metabolism

## Modules complete in this genome
Fatty acid elongation in endoplasmic reticulum (M00415)
Fatty acid elongation in mitochondria (M00085)

## Related pathways
Fatty acid degradation
